Thiamine metabolism - Streptomyces nigra
KEGG pathway snz00730
Organism: Streptomyces nigra (Prokaryotes > Bacteria > Actinomycetota > Streptomyces)
Projected from a reference pathway through KEGG orthologs, so not all of it need apply to this organism.
Only part of this genome's gene assignments is listed here.
Class: Metabolism > Metabolism of cofactors and vitamins

Thiamine biosynthesis, prokaryotes, AIR (+ DXP/glycine) => TMP/TPP (module M00895, partly present)
1. Sulfur-carrier protein => Adenylyl-[sulfur-carrier protein]. Reaction R07459.
2. Adenylyl-[sulfur-carrier protein] => Thiocarboxy-[sulfur-carrier protein]. Reaction R07461.
3. New starting compound: Glycine => Iminoglycine. Glycine + Oxygen <=> Iminoglycine + Hydrogen peroxide (R07463, EC 1.4.3.19). Catalysed by glycine oxidase: thiO (DC008_08930).
4. 1-Deoxy-D-xylulose 5-phosphate + Iminoglycine + Thiocarboxy-[sulfur-carrier protein] => 2-[(2R,5Z)-2-Carboxy-4-methylthiazol-5(2H)-ylidene]ethyl phosphate. 1-Deoxy-D-xylulose 5-phosphate + Iminoglycine + Thiocarboxy-[sulfur-carrier protein] <=> 2-[(2R,5Z)-2-Carboxy-4-methylthiazol-5(2H)-ylidene]ethyl phosphate + Sulfur-carrier protein + 2 H2O (R10247, EC 2.8.1.10). Catalysed by thiazole synthase: DC008_08940.
5. 2-[(2R,5Z)-2-Carboxy-4-methylthiazol-5(2H)-ylidene]ethyl phosphate => 2-(2-Carboxy-4-methylthiazol-5-yl)ethyl phosphate. Reaction R09977.
6. New starting compound: Aminoimidazole ribotide => 4-Amino-2-methyl-5-(phosphooxymethyl)pyrimidine. Aminoimidazole ribotide + S-Adenosyl-L-methionine <=> 4-Amino-2-methyl-5-(phosphooxymethyl)pyrimidine + 5'-Deoxyadenosine + L-Methionine + Formate + CO (R03472, EC 4.1.99.17). Catalysed by phosphomethylpyrimidine synthase: DC008_17305.
7. 4-Amino-2-methyl-5-(phosphooxymethyl)pyrimidine => 4-Amino-5-hydroxymethyl-2-methylpyrimidine diphosphate. ATP + 4-Amino-2-methyl-5-(phosphooxymethyl)pyrimidine <=> ADP + 4-Amino-5-hydroxymethyl-2-methylpyrimidine diphosphate (R04509, EC 2.7.4.7). Catalysed by hydroxymethylpyrimidine/phosphomethylpyrimidine kinase: thiD (DC008_25015).
8. 4-Amino-5-hydroxymethyl-2-methylpyrimidine diphosphate + 2-(2-Carboxy-4-methylthiazol-5-yl)ethyl phosphate => Thiamin monophosphate. 4-Amino-5-hydroxymethyl-2-methylpyrimidine diphosphate + 2-(2-Carboxy-4-methylthiazol-5-yl)ethyl phosphate <=> Thiamin monophosphate + Diphosphate + CO2 (R10712, EC 2.5.1.3). Catalysed by thiamine-phosphate pyrophosphorylase: DC008_08905.
9. Thiamin monophosphate => Thiamin diphosphate. ATP + Thiamin monophosphate <=> ADP + Thiamin diphosphate (R00617, EC 2.7.4.16). Catalysed by thiamine-monophosphate kinase: DC008_25010.

Thiamine salvage pathway, HMP/HET => TMP (module M00899, partly present)
1. 5-(2-Hydroxyethyl)-4-methylthiazole => 4-Methyl-5-(2-phosphooxyethyl)thiazole. Reaction R04448.
2. New starting compound: 4-Amino-5-hydroxymethyl-2-methylpyrimidine => 4-Amino-2-methyl-5-(phosphooxymethyl)pyrimidine. ATP + 4-Amino-5-hydroxymethyl-2-methylpyrimidine <=> ADP + 4-Amino-2-methyl-5-(phosphooxymethyl)pyrimidine (R03471, EC 2.7.1.49). Catalysed by hydroxymethylpyrimidine/phosphomethylpyrimidine kinase: thiD.
3. 4-Amino-2-methyl-5-(phosphooxymethyl)pyrimidine => 4-Amino-5-hydroxymethyl-2-methylpyrimidine diphosphate. Reaction R04509 (thiD), as in step 7 of module M00895.
4. 4-Amino-5-hydroxymethyl-2-methylpyrimidine diphosphate + 4-Methyl-5-(2-phosphooxyethyl)thiazole => Thiamin monophosphate. 4-Amino-5-hydroxymethyl-2-methylpyrimidine diphosphate + 4-Methyl-5-(2-phosphooxyethyl)thiazole <=> Diphosphate + Thiamin monophosphate (R03223, EC 2.5.1.3). Catalysed by thiamine-phosphate pyrophosphorylase: DC008_08905.

Further reactions
  Thiamin monophosphate => Thiamine. Thiamin monophosphate + H2O <=> Thiamine + Orthophosphate (R02135, EC 3.1.3.100). Catalysed by ribosome biogenesis GTPase / thiamine phosphate phosphatase: rsgA (DC008_23155), rsgA (DC008_27655).
  Thiamin diphosphate => Thiamin monophosphate. Thiamin diphosphate + H2O <=> Thiamin monophosphate + Orthophosphate (R00615, EC 3.6.1.-). Catalysed by ribosome biogenesis GTPase / thiamine phosphate phosphatase: rsgA.
  Thiamin diphosphate => Thiamin triphosphate. Thiamin diphosphate + ADP <=> Thiamin triphosphate + AMP (R11319, EC 2.7.4.3). Catalysed by adenylate kinase: DC008_20910.
  D-Glyceraldehyde 3-phosphate + Pyruvate => 1-Deoxy-D-xylulose 5-phosphate. Pyruvate + D-Glyceraldehyde 3-phosphate <=> 1-Deoxy-D-xylulose 5-phosphate + CO2 (R05636, EC 2.2.1.7). Catalysed by 1-deoxy-D-xylulose-5-phosphate synthase: dxs (DC008_26965), dxs (DC008_29685).
  [Enzyme]-cysteine + L-Cysteine => [Enzyme]-S-sulfanylcysteine. [Enzyme]-cysteine + L-Cysteine <=> [Enzyme]-S-sulfanylcysteine + L-Alanine (R07460, EC 2.8.1.7). Catalysed by cysteine desulfurase: DC008_09160, DC008_24590.
